Pathway: Lysosome - Aeromonas sp. 2692-1
KEGG pathway aej04142
Organism: Aeromonas sp. 2692-1 (Prokaryotes > Bacteria > other Gammaproteobacteria > Aeromonas)
Genes are placed on KEGG's reference pathway by orthology. The organism may not use every step.
Class: Cellular Processes > Transport and catabolism

## Genes
- E5E97_12735: beta-N-acetylhexosaminidase [K12373; EC 3.2.1.52]
- E5E97_12435: hyaluronidase [K01197; EC 3.2.1.35]
